DNA damage response > base excision repair (BER)
Solanum tuberosum, MapMan bin assignment (Mercator4 v7, UniTato)

Identifier: 13.6
Parent bin: DNA damage response
Child terms with annotated genes: DNA damage response > base excision repair (BER) > sugar-phosphate backbone cleavage (3); DNA damage response > base excision repair (BER) > lesion recognition and removal (10); DNA damage response > base excision repair (BER) > gap filling and nick sealing (6); 13 > 6 > 3 (2)

DNA damage response > base excision repair (BER) > sugar-phosphate backbone cleavage (3):
- Soltu.DM.04G011620
- Soltu.DM.03G025000
- Soltu.DM.03G003700

DNA damage response > base excision repair (BER) > lesion recognition and removal (10):
Soltu.DM.02G001310, Soltu.DM.02G001330, Soltu.DM.03G031730, Soltu.DM.06G028750, Soltu.DM.09G004240, Soltu.DM.09G008720, Soltu.DM.09G025490, Soltu.DM.10G024770, Soltu.DM.10G026830, Soltu.DM.11G009700

DNA damage response > base excision repair (BER) > gap filling and nick sealing (6):
Soltu.DM.01G041240, Soltu.DM.03G032200, Soltu.DM.06G023390, Soltu.DM.08G019380, Soltu.DM.08G019390, Soltu.DM.11G020760

13 > 6 > 3 (2):
- Soltu.DM.03G002930
- Soltu.DM.07G023550
